Lipoprotein biosynthesis (signal peptide cleavage) in Eubacterium callanderi

Class: Protein modification. Proteins placed by automatic annotation (unreviewed entries).

Other members. Genes: lspA (ELI_4055, E3GH42)
